Vitamin E biosynthesis

Organism: Populus trichocarpa
Source: Plant Reactome R-PTI-1119287; GO: vitamin E biosynthetic process (GO:0010189)

Inferred computationally, by protein orthology, from the curated rice pathway; names of forms and residue numbers follow that pathway's proteins.

Parent pathway: Cofactor biosyntheses

Steps, following the curated links (steps without a link are placed after those that make their inputs):

(1) Conversion of HPP to HGTA
Equation: HPP + O2 → CO2 + HGTA
Location: cytosol
Enzyme or catalyst: Homologues of 4-hydroxylphenyl pyruvate dehydrogenase/glyoxalase family protein, 4-hydroxyphenylpyruvate dioxygenase activity (EC 1.13.11.27)
Where:
  HPP = 3-(4-hydroxyphenyl)pyruvate
  HGTA = homogentisate
  Homologues of 4-hydroxylphenyl pyruvate dehydrogenase/glyoxalase family protein = any of Potri.005G205200.v4.1, LOC7480718
Follows, from another pathway: Tyrosine aminotransferase (in tyrosine degradation I)
Followed by: step 2
Leads on, in another pathway, to: Homogentisate 1,2-dioxygenase (in tyrosine degradation I)

(2) Conversion of HGTA to MPBQ
Equation: HGTA [chloroplast stroma] + phytyl-PP [chloroplast stroma] → 2-methyl-6-phytyl-1,4-benzoquinone [chloroplast stroma] + CO2 [chloroplast] + PPi [chloroplast]
Enzyme or catalyst: LOC7479502 [chloroplast inner membrane], homogentisate phytyltransferase activity (EC 2.5.1.115)
Where:
  phytyl-PP = (E)-3,7,11,15-tetramethylhexadec-2-en-1-yl diphosphate
  2-methyl-6-phytyl-1,4-benzoquinone = (R,R)-2-methyl-6-phytylhydroquinone
Followed by: step 3

(3) Conversion of MPBQ to DMPBQ
Equation: 2-methyl-6-phytyl-1,4-benzoquinone + AdoMet → 2,3-dimethyl-6-phytyl-1,4-benzoquinone + AdoHcy
Location: chloroplast stroma
Enzyme or catalyst: Homologues of MPBQ methyltransferase [chloroplast inner membrane], methyltransferase activity (EC 2.1.1)
Where:
  AdoMet = S-adenosyl-L-methionine zwitterion
  2,3-dimethyl-6-phytyl-1,4-benzoquinone = (R,R)-2,3-dimethyl-6-phytylhydroquinone
  AdoHcy = S-adenosyl-L-homocysteine zwitterion
  Homologues of MPBQ methyltransferase = any of LOC7476869, LOC7473437, LOC7480667

(4) Conversion of gamma-tocopherol to alpha-tocopherol
Equation: AdoMet + gamma-tocopherol → AdoHcy + alpha-tocopherol
Location: chloroplast stroma
Where:
  alpha-tocopherol = (R,R,R)-alpha-tocopherol

(5) Conversion of delta-tocopherol to beta-tocopherol
Equation: delta-tocopherol + AdoMet → beta-tocopherol + AdoHcy
Location: chloroplast stroma
Enzyme or catalyst: LOC7465624, tocopherol C-methyltransferase activity (EC 2.1.1.95)

Genes (7): LOC7465624, LOC7473437, LOC7476869, LOC7479502, LOC7480667, LOC7480718, Potri.005G205200.v4.1